Organism: Steinernema carpocapsae. Proteins placed by automatic annotation (unreviewed entries).

Sub-pathway: hypotaurine from L-cysteine
Step 1 of 2: cysteine dioxygenase (EC 1.13.11.20). Genes: L596_022902 (A0A4U5MBX3), L596_003302 (A0A4U8UTQ2)
  L-cysteine + O2 = 3-sulfino-L-alanine + H(+) [RHEA:20441]

Pathway: taurine biosynthesis (organosulfur biosynthesis) in Steinernema carpocapsae.
